Organism: Massilia horti. Proteins placed by automatic annotation (unreviewed entries).

Sub-pathway: 5-aminolevulinate from L-glutamyl-tRNA(Glu)
Step 1 of 2: glutamyl-tRNA reductase (EC 1.2.1.70). Genes: hemA (E4O92_01990, A0A4Y9T7R4)
  (S)-4-amino-5-oxopentanoate + tRNA(Glu) + NADP(+) = L-glutamyl-tRNA(Glu) + NADPH + H(+) [RHEA:12344]
Step 2 of 2: glutamate-1-semialdehyde 2,1-aminomutase (EC 5.4.3.8). Genes: hemL (E4O92_04950, A0A4Y9T3R9)
  (S)-4-amino-5-oxopentanoate = 5-aminolevulinate [RHEA:14265]

Sub-pathway: coproporphyrinogen-III from 5-aminolevulinate
Step 1 of 4: porphobilinogen synthase (EC 4.2.1.24). Genes: hemB (E4O92_22705, A0A4Y9SMF3)
  2 5-aminolevulinate = porphobilinogen + 2 H2O + H(+) [RHEA:24064]
Step 2 of 4: hydroxymethylbilane synthase (EC 2.5.1.61). Genes: hemC (E4O92_22365, A0A4Y9SS59)
  4 porphobilinogen + H2O = hydroxymethylbilane + 4 NH4(+) [RHEA:13185]
Step 3 of 4: uroporphyrinogen-III synthase (EC 4.2.1.75). Genes: E4O92_22370 (A0A4Y9SMW6)
  hydroxymethylbilane = uroporphyrinogen III + H2O [RHEA:18965]
Step 4 of 4: uroporphyrinogen decarboxylase (EC 4.1.1.37). Genes: hemE (E4O92_21710, A0A4Y9SSF2)
  uroporphyrinogen III + 4 H(+) = coproporphyrinogen III + 4 CO2 [RHEA:19865]

Sub-pathway: protoporphyrinogen-IX from coproporphyrinogen-III (AdoMet route)
Step 1 of 1: coproporphyrinogen dehydrogenase (EC 1.3.98.3). Genes: hemN (E4O92_21325, A0A4Y9SPP9)
  coproporphyrinogen III + 2 S-adenosyl-L-methionine = protoporphyrinogen IX + 2 5'-deoxyadenosine + 2 L-methionine + 2 CO2 [RHEA:15425]

Sub-pathway: protoporphyrinogen-IX from coproporphyrinogen-III (O2 route)
Step 1 of 1: coproporphyrinogen oxidase (EC 1.3.3.3). Genes: hemF (E4O92_06710, A0A4Y9T7A3)
  coproporphyrinogen III + O2 + 2 H(+) = protoporphyrinogen IX + 2 CO2 + 2 H2O [RHEA:18257]

Sub-pathway: protoporphyrin-IX from protoporphyrinogen-IX
Step 1 of 1. Genes: E4O92_09455 (A0A4Y9T090)
  protoporphyrinogen IX + 3 A = protoporphyrin IX + 3 AH2 [RHEA:62000]

Pathway: protoporphyrin-IX biosynthesis (porphyrin-containing compound metabolism) in Massilia horti.
